Ehhadh
Organism: Mus musculus (translated from human by orthology)
Evidence: text mining, prediction, high-throughput screens or automatic expansion of pathway diagrams; not curated as such by hand
Identifier: Q9DBM2
Protein name: Peroxisomal bifunctional enzyme

Text-mined or predicted regulation:
Ppara (Peroxisome proliferator-activated receptor alpha) induces transcription of Ehhadh [ARACNe-GTEx, GEREDB, KEGG, DoRothEA confidence D; PMID 12189208]
Transcription factors without a cited paper, each regulates transcription of Ehhadh: Ctcf, E2f1, Foxa1, Gata3, Hnf4a, Mitf, Stat1, Tfap2c [PAZAR, DoRothEA confidence D]; Jun, Smad1 [RegNetwork, TRED, DoRothEA confidence D]; Spi1 [JASPAR, PAZAR, DoRothEA confidence C]